Organism: Thermus arciformis. Proteins placed by automatic annotation (unreviewed entries).

Other members. Genes: SAMN04488243_1438 (A0A1G7KB90)

Pathway: purine nucleoside salvage (purine metabolism) in Thermus arciformis.
